# Pengzhenrongella sicca LRZ-2

Carbohydrate-active enzymes of this genome, by CAZy family (locus or protein name [GenBank protein]).
Taxonomy ID: 2819238
Lineage: cellular organisms; Bacteria; Bacillati; Actinomycetota; Actinomycetes; Micrococcales; Micrococcales incertae sedis; Pengzhenrongella
Glycoside Hydrolases (GH) in 70 proteins; GlycosylTransferases (GT) in 66 proteins; Polysaccharide Lyases (PL) in 2 proteins; Carbohydrate Esterases (CE) in 7 proteins; Carbohydrate-Binding Modules (CBM) in 11 proteins

GH1
  J4E96_15525 [QTE28737.1]
  J4E96_04140 [QTE30209.1]
GH2
  J4E96_18155 [QTE29185.1]
GH3
  J4E96_03675 [QTE31297.1]
  J4E96_09740 [QTE31170.1]
  J4E96_00695 [QTE29622.1]
  J4E96_08440 [QTE30938.1]
  J4E96_19340 [QTE29391.1]
GH4
  J4E96_15465 (fragment) [QTE28730.1]
  J4E96_00625 [QTE29608.1]
GH10
  J4E96_16095 [QTE28835.1]
GH13
  J4E96_15250 [QTE28693.1]
  J4E96_00935 [QTE31230.1]
  J4E96_16635 [QTE28928.1]
  J4E96_15450 (TreS) [QTE28727.1]
  J4E96_13905 [QTE28461.1]
  J4E96_13060 (TreY) [QTE28307.1]
  J4E96_15445 [QTE31560.1]
  J4E96_19470 [QTE29412.1]
  J4E96_00540 [QTE29598.1]
GH13+CBM48+GH13
  J4E96_02855 (PulA) [QTE29983.1]
GH15
  J4E96_02000 [QTE29830.1]
  J4E96_09495 [QTE31127.1]
GH16
  J4E96_10080 [QTE27782.1]
GH20
  J4E96_16620 [QTE31590.1]
GH23
  J4E96_03275 [QTE30059.1]
GH27
  J4E96_18540 [QTE31637.1]
GH29
  J4E96_08580 [QTE30964.1]
  J4E96_17060 (fragment) [QTE31601.1]
GH31
  J4E96_15530 (YicI) [QTE28738.1]
  J4E96_08550 [QTE30959.1]
  J4E96_13730 [QTE28432.1]
  J4E96_09785 [QTE31178.1]
GH36
  J4E96_13710 [QTE28428.1]
  J4E96_08560 [QTE30960.1]
GH39
  J4E96_08520 [QTE31420.1]
  J4E96_19320 [QTE29388.1]
GH42
  J4E96_09860 [QTE31191.1]
  J4E96_19310 [QTE29386.1]
  J4E96_17085 [QTE29002.1]
  J4E96_09865 [QTE31446.1]
  J4E96_03390 [QTE31290.1]
  J4E96_11755 (fragment) [QTE31495.1]
GH43+CBM91
  J4E96_03680 [QTE30131.1]
GH51
  J4E96_17970 [QTE29154.1]
  J4E96_08555 (fragment) [QTE31421.1]
  J4E96_08545 [QTE30958.1]
GH67
  J4E96_19305 [QTE29385.1]
GH77
  J4E96_05540 (MalQ) [QTE30449.1]
  J4E96_07725 (MalQ) [QTE30809.1]
GH92
  J4E96_11315 [QTE27994.1]
GH94
  J4E96_18720 [QTE29281.1]
  J4E96_18605 [QTE29260.1]
GH95
  J4E96_08590 [QTE30966.1]
GH105
  J4E96_03570 [QTE30110.1]
GH114
  J4E96_14645 [QTE31541.1]
  J4E96_09875 (fragment) [QTE31193.1]
GH127
  J4E96_09790 [QTE31179.1]
GH130
  J4E96_03965 [QTE31306.1]
GH141
  J4E96_08585 [QTE30965.1]
GH146
  J4E96_08565 [QTE30961.1]
GH176
  J4E96_13135 [QTE28320.1]
GH184
  J4E96_14805 [QTE28617.1]
  J4E96_07940 [QTE30848.1]
GH193
  J4E96_00940 [QTE29661.1]
GT1
  J4E96_05700 (fragment) [QTE30474.1]
  J4E96_12070 [QTE28126.1]
  J4E96_12545 [QTE28215.1]
GT2
  J4E96_04415 [QTE30257.1]
  J4E96_04310 [QTE31318.1]
  J4E96_03730 [QTE30140.1]
  J4E96_08845 [QTE31010.1]
  J4E96_11300 [QTE27991.1]
  J4E96_18670 [QTE29272.1]
  J4E96_04405 [QTE30255.1]
  J4E96_04300 [QTE30235.1]
  J4E96_02165 [QTE29861.1]
  J4E96_14235 [QTE31534.1]
  J4E96_04495 [QTE31320.1]
  J4E96_00900 [QTE29654.1]
  J4E96_16495 [QTE28907.1]
  J4E96_00490 [QTE31217.1]
  J4E96_18660 [QTE29270.1]
  J4E96_00870 [QTE29648.1]
  J4E96_10425 [QTE27841.1]
  J4E96_00910 [QTE29656.1]
  J4E96_18645 [QTE29267.1]
GT2+GT4
  J4E96_04265 [QTE30228.1]
GT4
  J4E96_11320 [QTE27995.1]
  J4E96_17150 [QTE29014.1]
  J4E96_16430 [QTE28894.1]
  J4E96_04325 [QTE30239.1]
  J4E96_17250 [QTE29032.1]
  J4E96_04350 [QTE30244.1]
  J4E96_04320 [QTE30238.1]
  J4E96_03470 [QTE30092.1]
  J4E96_02585 [QTE29931.1]
  J4E96_17255 [QTE29033.1]
  J4E96_04370 [QTE30248.1]
  J4E96_03475 [QTE30093.1]
  J4E96_17230 [QTE29028.1]
  J4E96_04295 [QTE30234.1]
  J4E96_11615 [QTE31493.1]
  J4E96_16505 [QTE28909.1]
  J4E96_16420 [QTE28892.1]
  J4E96_17270 [QTE29036.1]
  J4E96_00930 [QTE29660.1]
  J4E96_07135 [QTE30717.1]
  J4E96_18695 [QTE29276.1]
  J4E96_07290 (GlgA) [QTE30742.1]
  J4E96_17205 [QTE29023.1]
  J4E96_12550 [QTE28216.1]
  J4E96_01830 (MshA) [QTE31262.1]
GT20
  J4E96_01950 [QTE29822.1]
GT26
  J4E96_16500 [QTE28908.1]
GT28
  J4E96_06765 (MurG) [QTE31373.1]
GT35
  J4E96_15440 (GlgP) [QTE28726.1]
GT39
  J4E96_16615 [QTE31589.1]
GT51
  J4E96_18385 [QTE29225.1]
  J4E96_19895 [QTE29487.1]
GT75
  J4E96_18685 [QTE29274.1]
GT94
  J4E96_00875 [QTE29649.1]
  J4E96_16465 [QTE28901.1]
GT119
  J4E96_06760 (FtsW) [QTE31374.1]
  J4E96_00125 [QTE29525.1]
GT121
  J4E96_16460 [QTE28900.1]
GTnc
  J4E96_17210 [QTE29024.1]
  J4E96_00895 (fragment) [QTE29653.1]
  J4E96_17190 [QTE29020.1]
  J4E96_02155 [QTE29859.1]
PL31
  J4E96_17345 [QTE31608.1]
  J4E96_17360 [QTE29048.1]
CE7
  J4E96_19345 [QTE29392.1]
  J4E96_15555 [QTE28743.1]
CE8+CE12
  J4E96_19465 [QTE29411.1]
CE9
  J4E96_15565 [QTE28745.1]
CE14
  J4E96_16025 [QTE28822.1]
  J4E96_16210 (McA) [QTE31580.1]
CBM48+GH13
  J4E96_13065 (TreZ) [QTE28308.1]
  J4E96_13055 (GlgX) [QTE28306.1]
  J4E96_15430 (GlgX) [QTE28724.1]
  J4E96_15460 (GlgB) [QTE28729.1]
CBM50
  J4E96_14590 [QTE28583.1]
  J4E96_06630 [QTE30634.1]
  J4E96_04600 [QTE30288.1]
CBM50+CBM50
  J4E96_03215 [QTE30048.1]
CBM50+CBM50+CBM50+CBM50+GH23
  J4E96_13330 [QTE28357.1]